Organism: Paraburkholderia sprentiae WSM5005. Proteins placed by automatic annotation (unreviewed entries).

Member: ethanolamine ammonia-lyase (EC 4.3.1.7). Genes: eutC (BJG93_12565, A0A1I9YIK6), eutB (BJG93_12570, A0A1I9YIK7), eutC (BJG93_20280, A0A1I9YN97), eutB (BJG93_20275, A0A1I9YSM8)
  ethanolamine = acetaldehyde + NH4(+) [RHEA:15313]

Pathway: ethanolamine degradation (amine and polyamine degradation) in Paraburkholderia sprentiae WSM5005.
